Pathway: Riboflavin metabolism - Xiashengella succiniciproducens
KEGG pathway alkq00740
Organism: Xiashengella succiniciproducens (Prokaryotes > Bacteria > Bacteroidota > Xiashengella)
The steps and any description are KEGG's general ones. This genome's genes are matched to them by orthology.
Class: Metabolism > Metabolism of cofactors and vitamins

[Riboflavin biosynthesis, plants and bacteria, GTP => riboflavin/FMN/FAD (module M00125, partly present)]
1. GTP => 2,5-Diamino-6-(5-phospho-D-ribosylamino)pyrimidin-4(3H)-one. GTP + 4 H2O <=> Formate + 2,5-Diamino-6-(5-phospho-D-ribosylamino)pyrimidin-4(3H)-one + 2 Orthophosphate (R00425, EC 3.5.4.25). Catalysed by 3,4-dihydroxy 2-butanone 4-phosphate synthase / GTP cyclohydrolase II: M9189_03825.
2. 2,5-Diamino-6-(5-phospho-D-ribosylamino)pyrimidin-4(3H)-one => 5-Amino-6-(5'-phosphoribosylamino)uracil. 2,5-Diamino-6-(5-phospho-D-ribosylamino)pyrimidin-4(3H)-one + H2O <=> 5-Amino-6-(5'-phosphoribosylamino)uracil + Ammonia (R03459, EC 3.5.4.26). Catalysed by diaminohydroxyphosphoribosylaminopyrimidine deaminase / 5-amino-6-(5-phosphoribosylamino)uracil reductase: ribD (M9189_01700).
3. 5-Amino-6-(5'-phosphoribosylamino)uracil => 5-Amino-6-(5'-phospho-D-ribitylamino)uracil. 5-Amino-6-(5'-phospho-D-ribitylamino)uracil + NADP+ <=> 5-Amino-6-(5'-phosphoribosylamino)uracil + NADPH + H+ (R03458, EC 1.1.1.193). Catalysed by diaminohydroxyphosphoribosylaminopyrimidine deaminase / 5-amino-6-(5-phosphoribosylamino)uracil reductase: ribD.
4. 5-Amino-6-(5'-phospho-D-ribitylamino)uracil => 5-Amino-6-(1-D-ribitylamino)uracil. Reaction R07280. No gene is listed for this step.
5. New starting compound: D-Ribulose 5-phosphate => L-3,4-Dihydroxybutan-2-one 4-phosphate. D-Ribulose 5-phosphate <=> L-3,4-Dihydroxybutan-2-one 4-phosphate + Formate (R07281, EC 4.1.99.12). Catalysed by 3,4-dihydroxy 2-butanone 4-phosphate synthase / GTP cyclohydrolase II: M9189_03825.
6. 5-Amino-6-(1-D-ribitylamino)uracil + L-3,4-Dihydroxybutan-2-one 4-phosphate => 6,7-Dimethyl-8-(D-ribityl)lumazine. 5-Amino-6-(1-D-ribitylamino)uracil + L-3,4-Dihydroxybutan-2-one 4-phosphate <=> 6,7-Dimethyl-8-(D-ribityl)lumazine + 2 H2O + Orthophosphate (R04457, EC 2.5.1.78). Catalysed by 6,7-dimethyl-8-ribityllumazine synthase: ribH (M9189_07410).
7. 6,7-Dimethyl-8-(D-ribityl)lumazine => Riboflavin. 2 6,7-Dimethyl-8-(D-ribityl)lumazine <=> Riboflavin + 5-Amino-6-(1-D-ribitylamino)uracil (R00066, EC 2.5.1.9). Catalysed by riboflavin synthase: M9189_12460.
8. Riboflavin => FMN. ATP + Riboflavin <=> ADP + FMN (R00549, EC 2.7.1.26). Catalysed by riboflavin kinase / FMN adenylyltransferase: M9189_01445.
9. FMN => FAD. ATP + FMN <=> Diphosphate + FAD (R00161, EC 2.7.7.2). Catalysed by riboflavin kinase / FMN adenylyltransferase: M9189_01445.

[Further reactions]
Prenol => Dimethylallyl phosphate. Prenol + ATP <=> Dimethylallyl phosphate + ADP (R12897, EC 2.7.1.-). Catalysed by hydroxyethylthiazole kinase: thiM (M9189_03695).
